Pathway: Insect hormone biosynthesis - Myotis davidii (David's myotis)
KEGG pathway myd00981
Organism: Myotis davidii (David's myotis) (Eukaryotes > Animals > Mammals > Chiroptera)
Genes are placed on KEGG's reference pathway by orthology. The organism may not use every step.
Class: Metabolism > Metabolism of terpenoids and polyketides

Reactions
* 2-trans,6-trans-Farnesal => Farnesoic acid. 2-trans,6-trans-Farnesal + NAD+ + H2O <=> Farnesoic acid + NADH + H+ (R08146, EC 1.2.1.3). Catalysed by aldehyde dehydrogenase (NAD+): ALDH2 (102755288), ALDH16A1 (102763606), ALDH3A2 (102769497), ALDH1B1 (102774541).
